Organism: Gallibacterium salpingitidis. Proteins placed by automatic annotation (unreviewed entries).

Sub-pathway: GMP from guanine
Step 1 of 1: hypoxanthine phosphoribosyltransferase (EC 2.4.2.8); xanthine phosphoribosyltransferase (EC 2.4.2.22). Genes: gpt (QS62_10815, A0A1A7NM83)
  GMP + diphosphate = guanine + 5-phospho-alpha-D-ribose 1-diphosphate [RHEA:25424]
  IMP + diphosphate = hypoxanthine + 5-phospho-alpha-D-ribose 1-diphosphate [RHEA:17973]
  XMP + diphosphate = xanthine + 5-phospho-alpha-D-ribose 1-diphosphate [RHEA:10800]

Pathway: GMP biosynthesis via salvage pathway (purine metabolism) in Gallibacterium salpingitidis.
